AGORA2 Lachnospiraceae nov ERR2230083: Glycerophospholipid metabolism
Organism: Lachnospiraceae nov ERR2230083
131 reactions and 15 genes.
Reactions are grouped by the subsystem they have in other AGORA2 strains.

1. 14-methyl-hexa-decanoyl-ACP[acyl-carrier-protein] transferase, EC 2.3.1.180
   14-methyl-hexa-decanoyl-ACP + CoA ⇌ acyl carrier protein + fa12coa,Anteiso-C17:0 CoA Anteisoheptadecanoyl-CoA  (cytoplasm)
   Genes: ERR2230083.contigs.RAST.CDS.2835

2. 2-methylbutanoyl-CoA[acyl-carrier-protein] transferase, EC 2.3.1.180
   2-methylbutanoyl-CoA(4-) + acyl carrier protein ⇌ 2-methylbutanoyl-ACP,2-methylbutyryl-ACP + CoA  (cytoplasm)
   Genes: ERR2230083.contigs.RAST.CDS.2835

3. 12-methyl-tetra-decanoyl-ACP[acyl-carrier-protein] transferase, EC 2.3.1.180
   12-methyl-tetra-decanoyl-ACP + CoA ⇌ acyl carrier protein + fa4coa,Anteiso-C15:0 CoA Anteisopentadecanoyl-CoA  (cytoplasm)
   Genes: ERR2230083.contigs.RAST.CDS.2835

4. 2-methylpropionyl-CoA[acyl-carrier-protein] transferase, EC 2.3.1.180
   acyl carrier protein + isobutyryl-CoA(4-) ⇌ 2-methylpropionyl-ACP,isobutyryl-ACP + CoA  (cytoplasm)
   Genes: ERR2230083.contigs.RAST.CDS.2835

5. 14-methyl-pentadecanoyl-ACP[acyl-carrier-protein] transferase, EC 2.3.1.180
   14-methyl-pentadecanoyl-ACP + CoA ⇌ acyl carrier protein + fa6coa,Iso-C16:0 CoA Isohexadecanoyl-CoA  (cytoplasm)
   Genes: ERR2230083.contigs.RAST.CDS.2835

6. 15-methyl-hexa-decanoyl-ACP[acyl-carrier-protein] transferase, EC 2.3.1.180
   15-methyl-hexa-decanoyl-ACP + CoA ⇌ acyl carrier protein + fa11coa, Iso-C17:0 CoA Isoheptadecanoyl-CoA  (cytoplasm)
   Genes: ERR2230083.contigs.RAST.CDS.2835

7. 13-methyl-tetra-decanoyl-ACP[acyl-carrier-protein] transferase, EC 2.3.1.180
   13-methyl-tetra-decanoyl-ACP + CoA ⇌ acyl carrier protein + fa3coa,Iso-C15:0 CoA Isopentadecanoyl-CoA  (cytoplasm)
   Genes: ERR2230083.contigs.RAST.CDS.2835

8. 12-methyl-tridecanoyl-ACP[acyl-carrier-protein] transferase, EC 2.3.1.180
   12-methyl-tridecanoyl-ACP + CoA ⇌ acyl carrier protein + fa1coa,Iso-C14:0 CoA Isotetradecanoyl-CoA  (cytoplasm)
   Genes: ERR2230083.contigs.RAST.CDS.2835

9. 3-methylbutanoyl-CoA[acyl-carrier-protein] transferase, EC 2.3.1.180
   acyl carrier protein + Isovaleryl-CoA ⇌ 3-methylbutanoyl-ACP,isovaleryl-ACP + CoA  (cytoplasm)
   Genes: ERR2230083.contigs.RAST.CDS.2835

10. hexadecanoyl-ACP[acyl-carrier-protein] transferase, EC 2.3.1.180
   CoA + Palmitoyl-ACP (n-C16:0ACP) ⇌ acyl carrier protein + Palmitoyl-CoA (n-C16:0CoA)  (cytoplasm)
   Genes: ERR2230083.contigs.RAST.CDS.2835

11. stearyl-ACP[acyl-carrier-protein] transferase, EC 2.3.1.180
   CoA + Octadecanoyl-ACP (n-C18:0ACP) ⇌ acyl carrier protein + Stearoyl-CoA (n-C18:0CoA)  (cytoplasm)
   Genes: ERR2230083.contigs.RAST.CDS.2835

12. tetradecanoyl-ACP[acyl-carrier-protein] transferase, EC 2.3.1.180
   CoA + Myristoyl-ACP (n-C14:0ACP) ⇌ acyl carrier protein + Tetradecanoyl-CoA (n-C14:0CoA)  (cytoplasm)
   Genes: ERR2230083.contigs.RAST.CDS.2835

13. myristoyl-1-acylglycerol-3-phosphate O-acyltransferase, EC 2.3.1.51
   1-tetradecanoyl-sn-glycerol 3-phosphate + Tetradecanoyl-CoA (n-C14:0CoA) → CoA + 1,2-ditetradecanoyl-sn-glycerol 3-phosphate  (cytoplasm)
   Genes: ERR2230083.contigs.RAST.CDS.1618 or ERR2230083.contigs.RAST.CDS.278

14. CDP-diacylglycerol synthetase (n-C14:0), EC 2.7.7.41
   CTP + H+ + 1,2-ditetradecanoyl-sn-glycerol 3-phosphate → CDP-1,2-ditetradecanoylglycerol + Diphosphate  (cytoplasm)
   Genes: ERR2230083.contigs.RAST.CDS.1104

15. Phosphatidylglycerol synthase (n-C14:0), EC 2.7.8.5
   CDP-1,2-ditetradecanoylglycerol + Glycerol 3-phosphate → CMP + H+ + Phosphatidylglycerophosphate (ditetradecanoyl, n-C14:0)  (cytoplasm)
   Genes: ERR2230083.contigs.RAST.CDS.785 or ERR2230083.contigs.RAST.CDS.779 or ERR2230083.contigs.RAST.CDS.2127

16. stearoyl-1-acylglycerol-3-phosphate O-acyltransferase, EC 2.3.1.51
   1-octadecanoyl-sn-glycerol 3-phosphate + Stearoyl-CoA (n-C18:0CoA) → CoA + 1,2-dioctadecanoyl-sn-glycerol 3-phosphate  (cytoplasm)
   Genes: ERR2230083.contigs.RAST.CDS.278 or ERR2230083.contigs.RAST.CDS.1618

17. CDP-diacylglycerol synthetase (n-C18:0), EC 2.7.7.41
   CTP + H+ + 1,2-dioctadecanoyl-sn-glycerol 3-phosphate → CDP-1,2-dioctadecanoylglycerol + Diphosphate  (cytoplasm)
   Genes: ERR2230083.contigs.RAST.CDS.1104

18. Phosphatidylglycerol synthase (n-C18:0), EC 2.7.8.5
   CDP-1,2-dioctadecanoylglycerol + Glycerol 3-phosphate → CMP + H+ + Phosphatidylglycerophosphate (dioctadecanoyl, n-C18:0)  (cytoplasm)
   Genes: ERR2230083.contigs.RAST.CDS.779 or ERR2230083.contigs.RAST.CDS.2127 or ERR2230083.contigs.RAST.CDS.785

19. phosphatidylglycerol phosphate phosphatase (n-C18:0), EC 3.1.3.27
   H2O + Phosphatidylglycerophosphate (dioctadecanoyl, n-C18:0) → Phosphatidylglycerol (dioctadecanoyl, n-C18:0) + phosphate  (cytoplasm)

20. stearoyl-cardiolipin synthase, EC 2.7.8.-
   2 Phosphatidylglycerol (dioctadecanoyl, n-C18:0) ⇌ cardiolipin (tetraoctadecanoyl, n-C18:0) + Glycerol  (cytoplasm)
   Genes: ERR2230083.contigs.RAST.CDS.2099 or ERR2230083.contigs.RAST.CDS.790

21. myristoyl-cardiolipin synthase, EC 2.7.8.-
   2 Phosphatidylglycerol (ditetradecanoyl, n-C14:0) ⇌ cardiolipin (tetratetradecanoyl, n-C14:0) + Glycerol  (cytoplasm)
   Genes: ERR2230083.contigs.RAST.CDS.2099 or ERR2230083.contigs.RAST.CDS.790

22. palmitoyl-cardiolipin synthase, EC 2.7.8.-
   2 Phosphatidylglycerol (dihexadecanoyl, n-C16:0) ⇌ cardiolipin (tetrahexadecanoyl, n-C16:0) + Glycerol  (cytoplasm)
   Genes: ERR2230083.contigs.RAST.CDS.790 or ERR2230083.contigs.RAST.CDS.2099

23. anteisopentadecanoyl-cardiolipin synthase, EC 2.7.8.-
   2 Phosphatidylglycerol (12-methyl-tetradecanoyl, anteiso-C15) ⇌ cardiolipin (12-methyl-tetradecanoyl, anteiso-C15) + Glycerol  (cytoplasm)
   Genes: ERR2230083.contigs.RAST.CDS.790 or ERR2230083.contigs.RAST.CDS.2099

24. anteisoheptadecanoyl-cardiolipin synthase, EC 2.7.8.-
   2 Phosphatidylglycerol (14-methyl-hexadecanoyl, anteiso-C17) ⇌ cardiolipin (14-methyl-hexadecanoyl, anteiso-C17) + Glycerol  (cytoplasm)
   Genes: ERR2230083.contigs.RAST.CDS.2099 or ERR2230083.contigs.RAST.CDS.790

25. isotetradecanoyl-cardiolipin synthase, EC 2.7.8.-
   2 Phosphatidylglycerol (12-methyltridecanoyl, iso-C14) ⇌ cardiolipin (12-methyl-tridecanoyl, iso-C14) + Glycerol  (cytoplasm)
   Genes: ERR2230083.contigs.RAST.CDS.790 or ERR2230083.contigs.RAST.CDS.2099

26. isopentadecanoyl-cardiolipin synthase, EC 2.7.8.-
   2 Phosphatidylglycerol (13-methyltetradecanoyl, iso-C15) ⇌ cardiolipin (13-methyl-tetradecanoyl, iso-C15) + Glycerol  (cytoplasm)
   Genes: ERR2230083.contigs.RAST.CDS.790 or ERR2230083.contigs.RAST.CDS.2099

27. isohexadecanoyl-cardiolipin synthase, EC 2.7.8.-
   2 Phosphatidylglycerol (14-methylpentadecanoyl, iso-C16) ⇌ cardiolipin (14-methyl-pentadecanoyl, iso-C16) + Glycerol  (cytoplasm)
   Genes: ERR2230083.contigs.RAST.CDS.2099 or ERR2230083.contigs.RAST.CDS.790

28. isoheptadecanoyl-cardiolipin synthase, EC 2.7.8.-
   2 Phosphatidylglycerol (15-methyl-hexadecanoyl, iso-C17) ⇌ cardiolipin (15-methyl-hexadecanoyl, iso-C17) + Glycerol  (cytoplasm)
   Genes: ERR2230083.contigs.RAST.CDS.2099 or ERR2230083.contigs.RAST.CDS.790

29. Glycerol Kinase, EC 2.7.1.30
   ATP + Glycerol → ADP + Glycerol 3-phosphate + H+  (cytoplasm)
   Genes: ERR2230083.contigs.RAST.CDS.3454

30. glycerol-3-phosphate acyltransferase (C12:0), EC 2.3.1.15
   Dodecanoyl-ACP (n-C12:0ACP) + Glycerol 3-phosphate → 1-acyl-sn-glycerol 3-phosphate(2-) + acyl carrier protein  (cytoplasm)
   Genes: ERR2230083.contigs.RAST.CDS.1992 and ERR2230083.contigs.RAST.CDS.2146

31. 1-tetradecanoyl-sn-glycerol 3-phosphate O-acyltransferase (n-C12:0), EC 2.3.1.51
   1-acyl-sn-glycerol 3-phosphate(2-) + Dodecanoyl-ACP (n-C12:0ACP) → acyl carrier protein + 1,2-didodecanoyl-sn-glycerol 3-phosphate  (cytoplasm)
   Genes: ERR2230083.contigs.RAST.CDS.278 or ERR2230083.contigs.RAST.CDS.1618

32. CDP-diacylglycerol synthetase (n-C12:0), EC 2.7.7.41
   CTP + H+ + 1,2-didodecanoyl-sn-glycerol 3-phosphate → CDP-1,2-didodecanoylglycerol + Diphosphate  (cytoplasm)
   Genes: ERR2230083.contigs.RAST.CDS.1104

33. Phosphatidylglycerol synthase (n-C12:0), EC 2.7.8.5
   CDP-1,2-didodecanoylglycerol + Glycerol 3-phosphate → CMP + H+ + Phosphatidylglycerophosphate (didodecanoyl, n-C12:0)  (cytoplasm)
   Genes: ERR2230083.contigs.RAST.CDS.2127 or ERR2230083.contigs.RAST.CDS.779 or ERR2230083.contigs.RAST.CDS.785

34. Lysophospholipase L1 (2-acylglycerophosphotidate, n-C12:0), EC 3.1.1.5
   1-acyl-sn-glycerol 3-phosphate(2-) + H2O → laurate + Glycerol 3-phosphate + H+  (cytoplasm)
   Genes: ERR2230083.contigs.RAST.CDS.3202 or ERR2230083.contigs.RAST.CDS.2804

35. glycerol-3-phosphate acyltransferase (C14:0), EC 2.3.1.15
   Glycerol 3-phosphate + Myristoyl-ACP (n-C14:0ACP) → 1-tetradecanoyl-sn-glycerol 3-phosphate + acyl carrier protein  (cytoplasm)
   Genes: ERR2230083.contigs.RAST.CDS.2146 and ERR2230083.contigs.RAST.CDS.1992

36. 1-tetradecanoyl-sn-glycerol 3-phosphate O-acyltransferase (n-C14:0), EC 2.3.1.51
   1-tetradecanoyl-sn-glycerol 3-phosphate + Myristoyl-ACP (n-C14:0ACP) → acyl carrier protein + 1,2-ditetradecanoyl-sn-glycerol 3-phosphate  (cytoplasm)
   Genes: ERR2230083.contigs.RAST.CDS.278 or ERR2230083.contigs.RAST.CDS.1618

37. Lysophospholipase L1 (2-acylglycerophosphotidate, n-C14:0), EC 3.1.1.5
   1-tetradecanoyl-sn-glycerol 3-phosphate + H2O → Glycerol 3-phosphate + H+ + tetradecanoate (n-C14:0)  (cytoplasm)
   Genes: ERR2230083.contigs.RAST.CDS.3202 or ERR2230083.contigs.RAST.CDS.2804

38. glycerol-3-phosphate acyltransferase (C14:1), EC 2.3.1.15
   Glycerol 3-phosphate + cis-tetradec-7-enoyl-[acyl-carrier protein] (n-C14:1) → 1-tetradec-7-enoyl-sn-glycerol 3-phosphate + acyl carrier protein  (cytoplasm)
   Genes: ERR2230083.contigs.RAST.CDS.2146 and ERR2230083.contigs.RAST.CDS.1992

39. 1-tetradec-7-enoyl-sn-glycerol 3-phosphate O-acyltransferase (n-C14:1), EC 2.3.1.51
   1-tetradec-7-enoyl-sn-glycerol 3-phosphate + cis-tetradec-7-enoyl-[acyl-carrier protein] (n-C14:1) → acyl carrier protein + 1,2-ditetradec-7-enoyl-sn-glycerol 3-phosphate  (cytoplasm)
   Genes: ERR2230083.contigs.RAST.CDS.278 or ERR2230083.contigs.RAST.CDS.1618

40. CDP-diacylglycerol synthetase (n-C14:1), EC 2.7.7.41
   CTP + H+ + 1,2-ditetradec-7-enoyl-sn-glycerol 3-phosphate → CDP-1,2-ditetradec-7-enoylglycerol + Diphosphate  (cytoplasm)
   Genes: ERR2230083.contigs.RAST.CDS.1104

41. Phosphatidylglycerol synthase (n-C14:1), EC 2.7.8.5
   CDP-1,2-ditetradec-7-enoylglycerol + Glycerol 3-phosphate → CMP + H+ + Phosphatidylglycerophosphate (ditetradec-7-enoyl, n-C14:1)  (cytoplasm)
   Genes: ERR2230083.contigs.RAST.CDS.779 or ERR2230083.contigs.RAST.CDS.2127 or ERR2230083.contigs.RAST.CDS.785

42. Lysophospholipase L1 (2-acylglycerophosphotidate, n-C14:1), EC 3.1.1.5
   1-tetradec-7-enoyl-sn-glycerol 3-phosphate + H2O → Glycerol 3-phosphate + H+ + tetradecenoate (n-C14:1)  (cytoplasm)
   Genes: ERR2230083.contigs.RAST.CDS.2804 or ERR2230083.contigs.RAST.CDS.3202

43. glycerol-3-phosphate acyltransferase (C16:0), EC 2.3.1.15
   Glycerol 3-phosphate + Palmitoyl-ACP (n-C16:0ACP) → 1-hexadecanoyl-sn-glycerol 3-phosphate + acyl carrier protein  (cytoplasm)
   Genes: ERR2230083.contigs.RAST.CDS.1992 and ERR2230083.contigs.RAST.CDS.2146

44. palmitoyl-1-acylglycerol-3-phosphate O-acyltransferase, EC 2.3.1.51
   1-hexadecanoyl-sn-glycerol 3-phosphate + Palmitoyl-CoA (n-C16:0CoA) → CoA + 1,2-dihexadecanoyl-sn-glycerol 3-phosphate  (cytoplasm)
   Genes: ERR2230083.contigs.RAST.CDS.278 or ERR2230083.contigs.RAST.CDS.1618

45. CDP-diacylglycerol synthetase (n-C16:0), EC 2.7.7.41
   CTP + H+ + 1,2-dihexadecanoyl-sn-glycerol 3-phosphate → CDP-1,2-dihexadecanoylglycerol + Diphosphate  (cytoplasm)
   Genes: ERR2230083.contigs.RAST.CDS.1104

46. Phosphatidylglycerol synthase (n-C16:0), EC 2.7.8.5
   CDP-1,2-dihexadecanoylglycerol + Glycerol 3-phosphate → CMP + H+ + Phosphatidylglycerophosphate (dihexadecanoyl, n-C16:0)  (cytoplasm)
   Genes: ERR2230083.contigs.RAST.CDS.2127 or ERR2230083.contigs.RAST.CDS.779 or ERR2230083.contigs.RAST.CDS.785

47. 1-hexadecanoyl-sn-glycerol 3-phosphate O-acyltransferase (n-C16:0), EC 2.3.1.51
   1-hexadecanoyl-sn-glycerol 3-phosphate + Palmitoyl-ACP (n-C16:0ACP) → acyl carrier protein + 1,2-dihexadecanoyl-sn-glycerol 3-phosphate  (cytoplasm)
   Genes: ERR2230083.contigs.RAST.CDS.278 or ERR2230083.contigs.RAST.CDS.1618

48. Lysophospholipase L1 (2-acylglycerophosphotidate, n-C16:0), EC 3.1.1.5
   1-hexadecanoyl-sn-glycerol 3-phosphate + H2O → Glycerol 3-phosphate + H+ + Hexadecanoate (n-C16:0)  (cytoplasm)
   Genes: ERR2230083.contigs.RAST.CDS.3202 or ERR2230083.contigs.RAST.CDS.2804

49. glycerol-3-phosphate acyltransferase (C16:1), EC 2.3.1.15
   Glycerol 3-phosphate + cis-hexadec-9-enoyl-[acyl-carrier protein] (n-C16:1) → 1-hexadec-9-enoyl-sn-glycerol 3-phosphate + acyl carrier protein  (cytoplasm)
   Genes: ERR2230083.contigs.RAST.CDS.2146 and ERR2230083.contigs.RAST.CDS.1992

50. 1-hexadec-7-enoyl-sn-glycerol 3-phosphate O-acyltransferase (n-C16:1), EC 2.3.1.51
   1-hexadec-9-enoyl-sn-glycerol 3-phosphate + cis-hexadec-9-enoyl-[acyl-carrier protein] (n-C16:1) → acyl carrier protein + 1,2-dihexadec-9-enoyl-sn-glycerol 3-phosphate  (cytoplasm)
   Genes: ERR2230083.contigs.RAST.CDS.278 or ERR2230083.contigs.RAST.CDS.1618

51. CDP-diacylglycerol synthetase (n-C16:1), EC 2.7.7.41
   CTP + H+ + 1,2-dihexadec-9-enoyl-sn-glycerol 3-phosphate → CDP-1,2-dihexadec-9-enoylglycerol + Diphosphate  (cytoplasm)
   Genes: ERR2230083.contigs.RAST.CDS.1104

52. Phosphatidylglycerol synthase (n-C16:1), EC 2.7.8.5
   CDP-1,2-dihexadec-9-enoylglycerol + Glycerol 3-phosphate → CMP + H+ + Phosphatidylglycerophosphate (dihexadec-9-enoyl, n-C16:1)  (cytoplasm)
   Genes: ERR2230083.contigs.RAST.CDS.779 or ERR2230083.contigs.RAST.CDS.2127 or ERR2230083.contigs.RAST.CDS.785

53. Lysophospholipase L1 (2-acylglycerophosphotidate, n-C16:1), EC 3.1.1.5
   1-hexadec-9-enoyl-sn-glycerol 3-phosphate + H2O → Glycerol 3-phosphate + H+ + Hexadecenoate (n-C16:1)  (cytoplasm)
   Genes: ERR2230083.contigs.RAST.CDS.3202 or ERR2230083.contigs.RAST.CDS.2804

54. glycerol-3-phosphate acyltransferase (C18:0), EC 2.3.1.15
   Glycerol 3-phosphate + Octadecanoyl-ACP (n-C18:0ACP) → 1-octadecanoyl-sn-glycerol 3-phosphate + acyl carrier protein  (cytoplasm)
   Genes: ERR2230083.contigs.RAST.CDS.2146 and ERR2230083.contigs.RAST.CDS.1992

55. 1-octadecanoyl-sn-glycerol 3-phosphate O-acyltransferase (n-C18:0), EC 2.3.1.51
   1-octadecanoyl-sn-glycerol 3-phosphate + Octadecanoyl-ACP (n-C18:0ACP) → acyl carrier protein + 1,2-dioctadecanoyl-sn-glycerol 3-phosphate  (cytoplasm)
   Genes: ERR2230083.contigs.RAST.CDS.1618 or ERR2230083.contigs.RAST.CDS.278

56. Lysophospholipase L1 (2-acylglycerophosphotidate, n-C18:0), EC 3.1.1.5
   1-octadecanoyl-sn-glycerol 3-phosphate + H2O → Glycerol 3-phosphate + H+ + octadecanoate (n-C18:0)  (cytoplasm)
   Genes: ERR2230083.contigs.RAST.CDS.2804 or ERR2230083.contigs.RAST.CDS.3202

57. glycerol-3-phosphate acyltransferase (C18:1), EC 2.3.1.15
   Glycerol 3-phosphate + cis-octadec-11-enoyl-[acyl-carrier protein] (n-C18:1) → 1-octadec-11-enoyl-sn-glycerol 3-phosphate + acyl carrier protein  (cytoplasm)
   Genes: ERR2230083.contigs.RAST.CDS.2146 and ERR2230083.contigs.RAST.CDS.1992

58. 1-octadec-7-enoyl-sn-glycerol 3-phosphate O-acyltransferase (n-C18:1), EC 2.3.1.51
   1-octadec-11-enoyl-sn-glycerol 3-phosphate + cis-octadec-11-enoyl-[acyl-carrier protein] (n-C18:1) → acyl carrier protein + 1,2-dioctadec-11-enoyl-sn-glycerol 3-phosphate  (cytoplasm)
   Genes: ERR2230083.contigs.RAST.CDS.1618 or ERR2230083.contigs.RAST.CDS.278

59. CDP-diacylglycerol synthetase (n-C18:1), EC 2.7.7.41
   CTP + H+ + 1,2-dioctadec-11-enoyl-sn-glycerol 3-phosphate → CDP-1,2-dioctadec-11-enoylglycerol + Diphosphate  (cytoplasm)
   Genes: ERR2230083.contigs.RAST.CDS.1104

60. Phosphatidylglycerol synthase (n-C18:1), EC 2.7.8.5
   CDP-1,2-dioctadec-11-enoylglycerol + Glycerol 3-phosphate → CMP + H+ + Phosphatidylglycerophosphate (dioctadec-11-enoyl, n-C18:1)  (cytoplasm)
   Genes: ERR2230083.contigs.RAST.CDS.785 or ERR2230083.contigs.RAST.CDS.779 or ERR2230083.contigs.RAST.CDS.2127

61. Lysophospholipase L1 (2-acylglycerophosphotidate, n-C18:1), EC 3.1.1.5
   1-octadec-11-enoyl-sn-glycerol 3-phosphate + H2O → Glycerol 3-phosphate + H+ + octadecenoate (n-C18:1)  (cytoplasm)
   Genes: ERR2230083.contigs.RAST.CDS.2804 or ERR2230083.contigs.RAST.CDS.3202

62. anteisopentadecanoyl-glycerol-3-phosphate O-acyltransferase, EC 2.3.1.15
   fa4coa,Anteiso-C15:0 CoA Anteisopentadecanoyl-CoA + Glycerol 3-phosphate + H+ → 1-anteisopentadecanoyl-sn-glycerol 3-phosphate (12-methyl-tetradecanoyl, anteiso-C15) + CoA  (cytoplasm)
   Genes: ERR2230083.contigs.RAST.CDS.2146 and ERR2230083.contigs.RAST.CDS.1992

63. anteisopentadecanoyl-1-acylglycerol-3-phosphate O-acyltransferase, EC 2.3.1.51
   1-anteisopentadecanoyl-sn-glycerol 3-phosphate (12-methyl-tetradecanoyl, anteiso-C15) + fa4coa,Anteiso-C15:0 CoA Anteisopentadecanoyl-CoA → CoA + H+ + 1,2-dianteisopentadecanoyl-sn-glycerol 3-phosphate (12-methyl-tetradecanoyl, anteiso-C15)  (cytoplasm)
   Genes: ERR2230083.contigs.RAST.CDS.278 or ERR2230083.contigs.RAST.CDS.1618

64. anteisopentadecanoyl-phosphatidate cytidylyltransferase, EC 2.7.7.41
   CTP + H+ + 1,2-dianteisopentadecanoyl-sn-glycerol 3-phosphate (12-methyl-tetradecanoyl, anteiso-C15) → CDP-1,2-dianteisopentadecanoylglycerol (12-methyl-tetradecanoyl, anteiso-C15) + Diphosphate  (cytoplasm)
   Genes: ERR2230083.contigs.RAST.CDS.1104

65. anteisopentadecanoyl-CDPdiacylglycerolsn-glycerol-3-phosphate 3-phosphatidyltransferase, EC 2.7.8.5
   CDP-1,2-dianteisopentadecanoylglycerol (12-methyl-tetradecanoyl, anteiso-C15) + Glycerol 3-phosphate → CMP + H+ + Phosphatidylglycerophosphate (12-methyl-tetradecanoyl, anteiso-C15)  (cytoplasm)
   Genes: ERR2230083.contigs.RAST.CDS.779 or ERR2230083.contigs.RAST.CDS.2127 or ERR2230083.contigs.RAST.CDS.785

66. anteisoheptadecanoyl-glycerol-3-phosphate O-acyltransferase, EC 2.3.1.15
   fa12coa,Anteiso-C17:0 CoA Anteisoheptadecanoyl-CoA + Glycerol 3-phosphate → 1-anteisoheptadecanoyl-sn-glycerol 3-phosphate (14-methyl-hexadecanoyl, anteiso-C17) + CoA  (cytoplasm)
   Genes: ERR2230083.contigs.RAST.CDS.2146 and ERR2230083.contigs.RAST.CDS.1992

67. anteisoheptadecanoyl-1-acylglycerol-3-phosphate O-acyltransferase, EC 2.3.1.51
   1-anteisoheptadecanoyl-sn-glycerol 3-phosphate (14-methyl-hexadecanoyl, anteiso-C17) + fa12coa,Anteiso-C17:0 CoA Anteisoheptadecanoyl-CoA → CoA + 1,2-dianteisoheptadecanoyl-sn-glycerol 3-phosphate (14-methyl-hexadecanoyl, anteiso-C17)  (cytoplasm)
   Genes: ERR2230083.contigs.RAST.CDS.1618 or ERR2230083.contigs.RAST.CDS.278

68. anteisoheptadecanoyl-phosphatidate cytidylyltransferase, EC 2.7.7.41
   CTP + H+ + 1,2-dianteisoheptadecanoyl-sn-glycerol 3-phosphate (14-methyl-hexadecanoyl, anteiso-C17) → CDP-1,2-dianteisoheptadecanoylglycerol (14-methyl-hexadecanoyl, anteiso-C17) + Diphosphate  (cytoplasm)
   Genes: ERR2230083.contigs.RAST.CDS.1104

69. anteisoheptadecanoyl-CDPdiacylglycerolsn-glycerol-3-phosphate 3-phosphatidyltransferase, EC 2.7.8.5
   CDP-1,2-dianteisoheptadecanoylglycerol (14-methyl-hexadecanoyl, anteiso-C17) + Glycerol 3-phosphate → CMP + H+ + Phosphatidylglycerophosphate (14-methyl-hexadecanoyl, anteiso-C17)  (cytoplasm)
   Genes: ERR2230083.contigs.RAST.CDS.779 or ERR2230083.contigs.RAST.CDS.2127 or ERR2230083.contigs.RAST.CDS.785

70. anteisoheptadecanoyl-Phosphatidylglycerophosphate phosphohydrolase, EC 3.1.3.27
   H2O + Phosphatidylglycerophosphate (14-methyl-hexadecanoyl, anteiso-C17) → Phosphatidylglycerol (14-methyl-hexadecanoyl, anteiso-C17) + phosphate  (cytoplasm)

71. anteisoheptadecanoyl-CDPdiacylglycerol-serine O-phosphatidyltransferase, EC 2.7.8.8
   CDP-1,2-dianteisoheptadecanoylglycerol (14-methyl-hexadecanoyl, anteiso-C17) + L-serine → CMP + H+ + Phosphatidylserine (14-methyl-hexadecanoyl, anteiso-C17)  (cytoplasm)

72. anteisoheptadecanoyl-phosphatidylserine decarboxylase, EC 4.1.1.65
   H+ + Phosphatidylserine (14-methyl-hexadecanoyl, anteiso-C17) → CO2 + Phosphatidylethanolamine (14-methyl-hexadecanoyl, anteiso-C17)  (cytoplasm)

73. isotetradecanoyl-glycerol-3-phosphate O-acyltransferase, EC 2.3.1.15
   Glycerol 3-phosphate + H+ + fa1coa,Iso-C14:0 CoA Isotetradecanoyl-CoA → 1-isotetradecanoyl-sn-glycerol 3-phosphate (12-methyl-tridecanoyl, iso-C14) + CoA  (cytoplasm)
   Genes: ERR2230083.contigs.RAST.CDS.2146 and ERR2230083.contigs.RAST.CDS.1992

74. isotetradecanoyl-1-acylglycerol-3-phosphate O-acyltransferase, EC 2.3.1.51
   1-isotetradecanoyl-sn-glycerol 3-phosphate (12-methyl-tridecanoyl, iso-C14) + fa1coa,Iso-C14:0 CoA Isotetradecanoyl-CoA → CoA + H+ + 1,2-diisotetradecanoyl-sn-glycerol 3-phosphate (12-methyl-tridecanoyl, iso-C14)  (cytoplasm)
   Genes: ERR2230083.contigs.RAST.CDS.278 or ERR2230083.contigs.RAST.CDS.1618

75. isotetradecanoyl-phosphatidate cytidylyltransferase, EC 2.7.7.41
   CTP + H+ + 1,2-diisotetradecanoyl-sn-glycerol 3-phosphate (12-methyl-tridecanoyl, iso-C14) → CDP-1,2-diisotetradecanoylglycerol (12-methyl-tridecanoyl, iso-C14) + Diphosphate  (cytoplasm)
   Genes: ERR2230083.contigs.RAST.CDS.1104

76. isotetradecanoyl-CDPdiacylglycerolsn-glycerol-3-phosphate 3-phosphatidyltransferase, EC 2.7.8.5
   CDP-1,2-diisotetradecanoylglycerol (12-methyl-tridecanoyl, iso-C14) + Glycerol 3-phosphate → CMP + H+ + Phosphatidylglycerophosphate (12-methyltridecanoyl, iso-C14)  (cytoplasm)
   Genes: ERR2230083.contigs.RAST.CDS.785 or ERR2230083.contigs.RAST.CDS.2127 or ERR2230083.contigs.RAST.CDS.779

77. isopentadecanoyl-glycerol-3-phosphate O-acyltransferase, EC 2.3.1.15
   Glycerol 3-phosphate + H+ + fa3coa,Iso-C15:0 CoA Isopentadecanoyl-CoA → 1-isopentadecanoyl-sn-glycerol 3-phosphate (13-methyl-tetradecanoyl, iso-C15) + CoA  (cytoplasm)
   Genes: ERR2230083.contigs.RAST.CDS.2146 and ERR2230083.contigs.RAST.CDS.1992

78. isopentadecanoyl-1-acylglycerol-3-phosphate O-acyltransferase, EC 2.3.1.51
   1-isopentadecanoyl-sn-glycerol 3-phosphate (13-methyl-tetradecanoyl, iso-C15) + fa3coa,Iso-C15:0 CoA Isopentadecanoyl-CoA → CoA + H+ + 1,2-diisopentadecanoyl-sn-glycerol 3-phosphate (13-methyl-tetradecanoyl, iso-C15)  (cytoplasm)
   Genes: ERR2230083.contigs.RAST.CDS.1618 or ERR2230083.contigs.RAST.CDS.278

79. isopentadecanoyl-phosphatidate cytidylyltransferase, EC 2.7.7.41
   CTP + H+ + 1,2-diisopentadecanoyl-sn-glycerol 3-phosphate (13-methyl-tetradecanoyl, iso-C15) → CDP-1,2-diisopentadecanoylglycerol (13-methyl-tetradecanoyl, iso-C15) + Diphosphate  (cytoplasm)
   Genes: ERR2230083.contigs.RAST.CDS.1104

80. isopentadecanoyl-CDPdiacylglycerolsn-glycerol-3-phosphate 3-phosphatidyltransferase, EC 2.7.8.5
   CDP-1,2-diisopentadecanoylglycerol (13-methyl-tetradecanoyl, iso-C15) + Glycerol 3-phosphate → CMP + H+ + Phosphatidylglycerophosphate (13-methyltetradecanoyl, iso-C15)  (cytoplasm)
   Genes: ERR2230083.contigs.RAST.CDS.779 or ERR2230083.contigs.RAST.CDS.2127 or ERR2230083.contigs.RAST.CDS.785

81. isohexadecanoyl-glycerol-3-phosphate O-acyltransferase, EC 2.3.1.15
   Glycerol 3-phosphate + H+ + fa6coa,Iso-C16:0 CoA Isohexadecanoyl-CoA → 1-isohexadecanoyl-sn-glycerol 3-phosphate (14-methyl-pentadecanoyl, iso-C16) + CoA  (cytoplasm)
   Genes: ERR2230083.contigs.RAST.CDS.2146 and ERR2230083.contigs.RAST.CDS.1992

82. isohexadecanoyl-1-acylglycerol-3-phosphate O-acyltransferase, EC 2.3.1.51
   1-isohexadecanoyl-sn-glycerol 3-phosphate (14-methyl-pentadecanoyl, iso-C16) + fa6coa,Iso-C16:0 CoA Isohexadecanoyl-CoA → CoA + H+ + 1,2-diisohexadecanoyl-sn-glycerol 3-phosphate (14-methyl-pentadecanoyl, iso-C16)  (cytoplasm)
   Genes: ERR2230083.contigs.RAST.CDS.278 or ERR2230083.contigs.RAST.CDS.1618

83. isohexadecanoyl-phosphatidate cytidylyltransferase, EC 2.7.7.41
   CTP + H+ + 1,2-diisohexadecanoyl-sn-glycerol 3-phosphate (14-methyl-pentadecanoyl, iso-C16) → CDP-1,2-diisohexadecanoylglycerol (14-methyl-pentadecanoyl, iso-C16) + Diphosphate  (cytoplasm)
   Genes: ERR2230083.contigs.RAST.CDS.1104

84. isohexadecanoyl-CDPdiacylglycerolsn-glycerol-3-phosphate 3-phosphatidyltransferase, EC 2.7.8.5
   CDP-1,2-diisohexadecanoylglycerol (14-methyl-pentadecanoyl, iso-C16) + Glycerol 3-phosphate → CMP + H+ + Phosphatidylglycerophosphate (14-methylpentadecanoyl, iso-C16)  (cytoplasm)
   Genes: ERR2230083.contigs.RAST.CDS.785 or ERR2230083.contigs.RAST.CDS.779 or ERR2230083.contigs.RAST.CDS.2127

85. isoheptadecanoyl-glycerol-3-phosphate O-acyltransferase, EC 2.3.1.15
   Glycerol 3-phosphate + fa11coa, Iso-C17:0 CoA Isoheptadecanoyl-CoA → 1-isoheptadecanoyl-sn-glycerol 3-phosphate (15-methyl-hexadecanoyl, iso-C17) + CoA  (cytoplasm)
   Genes: ERR2230083.contigs.RAST.CDS.2146 and ERR2230083.contigs.RAST.CDS.1992

86. isoheptadecanoyl-1-acylglycerol-3-phosphate O-acyltransferase, EC 2.3.1.51
   1-isoheptadecanoyl-sn-glycerol 3-phosphate (15-methyl-hexadecanoyl, iso-C17) + fa11coa, Iso-C17:0 CoA Isoheptadecanoyl-CoA → CoA + 1,2-diisoheptadecanoyl-sn-glycerol 3-phosphate (15-methyl-hexadecanoyl, iso-C17)  (cytoplasm)
   Genes: ERR2230083.contigs.RAST.CDS.1618 or ERR2230083.contigs.RAST.CDS.278

87. isoheptadecanoyl-phosphatidate cytidylyltransferase, EC 2.7.7.41
   CTP + H+ + 1,2-diisoheptadecanoyl-sn-glycerol 3-phosphate (15-methyl-hexadecanoyl, iso-C17) → CDP-1,2-diisoheptadecanoylglycerol (15-methyl-hexadecanoyl, iso-C17) + Diphosphate  (cytoplasm)
   Genes: ERR2230083.contigs.RAST.CDS.1104

88. isoheptadecanoyl-CDPdiacylglycerolsn-glycerol-3-phosphate 3-phosphatidyltransferase, EC 2.7.8.5
   CDP-1,2-diisoheptadecanoylglycerol (15-methyl-hexadecanoyl, iso-C17) + Glycerol 3-phosphate → CMP + H+ + Phosphatidylglycerophosphate (15-methyl-hexadecanoyl, iso-C17)  (cytoplasm)
   Genes: ERR2230083.contigs.RAST.CDS.779 or ERR2230083.contigs.RAST.CDS.2127 or ERR2230083.contigs.RAST.CDS.785

89. isoheptadecanoyl-Phosphatidylglycerophosphate phosphohydrolase, EC 3.1.3.27
   H2O + Phosphatidylglycerophosphate (15-methyl-hexadecanoyl, iso-C17) → Phosphatidylglycerol (15-methyl-hexadecanoyl, iso-C17) + phosphate  (cytoplasm)

90. isoheptadecanoyl-CDPdiacylglycerol-serine O-phosphatidyltransferase, EC 2.7.8.8
   CDP-1,2-diisoheptadecanoylglycerol (15-methyl-hexadecanoyl, iso-C17) + L-serine → CMP + H+ + Phosphatidylserine (15-methyl-hexadecanoyl, iso-C17)  (cytoplasm)

91. isoheptadecanoyl-phosphatidylserine decarboxylase, EC 4.1.1.65
   H+ + Phosphatidylserine (15-methyl-hexadecanoyl, iso-C17) → CO2 + Phosphatidylethanolamine (15-methyl-hexadecanoyl, iso-C17)  (cytoplasm)

92. glycerol-3-phosphate cytidylyltransferase, EC 2.7.7.39
   CTP + Glycerol 3-phosphate + H+ → CDPglycerol + Diphosphate  (cytoplasm)

93. Glycerol-3-Phosphate Dehydrogenase (NAD), EC 1.1.1.94
   Glycerol 3-phosphate + NAD+ ⇌ Dihydroxyacetone phosphate + H+ + NADH  (cytoplasm)
   Genes: ERR2230083.contigs.RAST.CDS.1993

94. glycerol-3-phosphate dehydrogenase (NADP), EC 1.1.1.94
   Glycerol 3-phosphate + NADP+ → Dihydroxyacetone phosphate + H+ + NADPH  (cytoplasm)
   Genes: ERR2230083.contigs.RAST.CDS.1993

95. Phosphatidylserine syntase (n-C18:0), EC 2.7.8.8
   CDP-1,2-dioctadecanoylglycerol + L-serine → CMP + H+ + phosphatidylserine (dioctadecanoyl, n-C18:0)  (cytoplasm)

96. Phosphatidylserine decarboxylase (n-C18:0), EC 4.1.1.65
   H+ + phosphatidylserine (dioctadecanoyl, n-C18:0) → CO2 + phosphatidylethanolamine (dioctadecanoyl, n-C18:0)  (cytoplasm)

97. Lysophospholipase L1 (2-acylglycerophosphoethanolamine, n-C12:0), EC 3.1.1.5
   1-Acyl-sn-glycero-3-phosphoethanolamine (n-C12:0) + H2O → laurate + sn-Glycero-3-phosphoethanolamine + H+  (cytoplasm)
   Genes: ERR2230083.contigs.RAST.CDS.2804 or ERR2230083.contigs.RAST.CDS.3202

98. Lysophospholipase L1 (2-acylglycerophosphoethanolamine, n-C14:0), EC 3.1.1.5
   1-Acyl-sn-glycero-3-phosphoethanolamine (n-C14:0) + H2O → sn-Glycero-3-phosphoethanolamine + H+ + tetradecanoate (n-C14:0)  (cytoplasm)
   Genes: ERR2230083.contigs.RAST.CDS.2804 or ERR2230083.contigs.RAST.CDS.3202

99. Lysophospholipase L1 (2-acylglycerophosphoethanolamine, n-C14:1), EC 3.1.1.5
   1-Acyl-sn-glycero-3-phosphoethanolamine (n-C14:1) + H2O → sn-Glycero-3-phosphoethanolamine + H+ + tetradecenoate (n-C14:1)  (cytoplasm)
   Genes: ERR2230083.contigs.RAST.CDS.3202 or ERR2230083.contigs.RAST.CDS.2804

100. Lysophospholipase L1 (2-acylglycerophosphoethanolamine, n-C16:0), EC 3.1.1.5
   1-Acyl-sn-glycero-3-phosphoethanolamine (n-C16:0) + H2O → sn-Glycero-3-phosphoethanolamine + H+ + Hexadecanoate (n-C16:0)  (cytoplasm)
   Genes: ERR2230083.contigs.RAST.CDS.3202 or ERR2230083.contigs.RAST.CDS.2804

101. Lysophospholipase L1 (2-acylglycerophosphoethanolamine, n-C16:1), EC 3.1.1.5
   1-Acyl-sn-glycero-3-phosphoethanolamine (n-C16:1) + H2O → sn-Glycero-3-phosphoethanolamine + H+ + Hexadecenoate (n-C16:1)  (cytoplasm)
   Genes: ERR2230083.contigs.RAST.CDS.3202 or ERR2230083.contigs.RAST.CDS.2804

102. Lysophospholipase L1 (2-acylglycerophosphoethanolamine, n-C18:0), EC 3.1.1.5
   1-Acyl-sn-glycero-3-phosphoethanolamine (n-C18:0) + H2O → sn-Glycero-3-phosphoethanolamine + H+ + octadecanoate (n-C18:0)  (cytoplasm)
   Genes: ERR2230083.contigs.RAST.CDS.2804 or ERR2230083.contigs.RAST.CDS.3202

103. Lysophospholipase L1 (2-acylglycerophosphoethanolamine, n-C18:1), EC 3.1.1.5
   1-Acyl-sn-glycero-3-phosphoethanolamine (n-C18:1) + H2O → sn-Glycero-3-phosphoethanolamine + H+ + octadecenoate (n-C18:1)  (cytoplasm)
   Genes: ERR2230083.contigs.RAST.CDS.3202 or ERR2230083.contigs.RAST.CDS.2804

104. Lysophospholipase L1 (2-acylglycerophosphoglycerol, n-C12:0), EC 3.1.1.5
   1-Acyl-sn-glycero-3-phosphoglycerol (n-C12:0) + H2O → laurate + Glycerophosphoglycerol + H+  (cytoplasm)
   Genes: ERR2230083.contigs.RAST.CDS.2804 or ERR2230083.contigs.RAST.CDS.3202

105. Lysophospholipase L1 (2-acylglycerophosphoglycerol, n-C14:0), EC 3.1.1.5
   1-Acyl-sn-glycero-3-phosphoglycerol (n-C14:0) + H2O → Glycerophosphoglycerol + H+ + tetradecanoate (n-C14:0)  (cytoplasm)
   Genes: ERR2230083.contigs.RAST.CDS.2804 or ERR2230083.contigs.RAST.CDS.3202

106. Lysophospholipase L1 (2-acylglycerophosphoglycerol, n-C14:1), EC 3.1.1.5
   1-Acyl-sn-glycero-3-phosphoglycerol (n-C14:1) + H2O → Glycerophosphoglycerol + H+ + tetradecenoate (n-C14:1)  (cytoplasm)
   Genes: ERR2230083.contigs.RAST.CDS.2804 or ERR2230083.contigs.RAST.CDS.3202

107. Lysophospholipase L1 (2-acylglycerophosphoglycerol, n-C16:0), EC 3.1.1.5
   1-Acyl-sn-glycero-3-phosphoglycerol (n-C16:0) + H2O → Glycerophosphoglycerol + H+ + Hexadecanoate (n-C16:0)  (cytoplasm)
   Genes: ERR2230083.contigs.RAST.CDS.2804 or ERR2230083.contigs.RAST.CDS.3202

108. Lysophospholipase L1 (2-acylglycerophosphoglycerol, n-C16:1), EC 3.1.1.5
   1-Acyl-sn-glycero-3-phosphoglycerol (n-C16:1) + H2O → Glycerophosphoglycerol + H+ + Hexadecenoate (n-C16:1)  (cytoplasm)
   Genes: ERR2230083.contigs.RAST.CDS.2804 or ERR2230083.contigs.RAST.CDS.3202

109. Lysophospholipase L1 (2-acylglycerophosphoglycerol, n-C18:0), EC 3.1.1.5
   1-Acyl-sn-glycero-3-phosphoglycerol (n-C18:0) + H2O → Glycerophosphoglycerol + H+ + octadecanoate (n-C18:0)  (cytoplasm)
   Genes: ERR2230083.contigs.RAST.CDS.3202 or ERR2230083.contigs.RAST.CDS.2804

110. Lysophospholipase L1 (2-acylglycerophosphoglycerol, n-C18:1), EC 3.1.1.5
   1-Acyl-sn-glycero-3-phosphoglycerol (n-C18:1) + H2O → Glycerophosphoglycerol + H+ + octadecenoate (n-C18:1)  (cytoplasm)
   Genes: ERR2230083.contigs.RAST.CDS.3202 or ERR2230083.contigs.RAST.CDS.2804

111. Lysophospholipase L2 (2-acylglycerophosphotidate, n-C12:0), EC 3.1.1.5
   2-dodecanoyl-sn-glycerol 3-phosphate + H2O → laurate + Glycerol 3-phosphate + 2 H+  (cytoplasm)
   Genes: ERR2230083.contigs.RAST.CDS.2804 or ERR2230083.contigs.RAST.CDS.3202

112. Lysophospholipase L2 (2-acylglycerophosphotidate, n-C14:0), EC 3.1.1.5
   2-tetradecanoyl-sn-glycerol 3-phosphate + H2O → Glycerol 3-phosphate + 2 H+ + tetradecanoate (n-C14:0)  (cytoplasm)
   Genes: ERR2230083.contigs.RAST.CDS.2804 or ERR2230083.contigs.RAST.CDS.3202

113. Lysophospholipase L2 (2-acylglycerophosphotidate, n-C14:1), EC 3.1.1.5
   2-tetradec-7-enoyl-sn-glycerol 3-phosphate + H2O → Glycerol 3-phosphate + 2 H+ + tetradecenoate (n-C14:1)  (cytoplasm)
   Genes: ERR2230083.contigs.RAST.CDS.3202 or ERR2230083.contigs.RAST.CDS.2804

114. Lysophospholipase L2 (2-acylglycerophosphotidate, n-C16:0), EC 3.1.1.5
   2-hexadecanoyl-sn-glycerol 3-phosphate + H2O → Glycerol 3-phosphate + 2 H+ + Hexadecanoate (n-C16:0)  (cytoplasm)
   Genes: ERR2230083.contigs.RAST.CDS.3202 or ERR2230083.contigs.RAST.CDS.2804

115. Lysophospholipase L2 (2-acylglycerophosphotidate, n-C16:1), EC 3.1.1.5
   2-hexadec-9-enoyl-sn-glycerol 3-phosphate + H2O → Glycerol 3-phosphate + 2 H+ + Hexadecenoate (n-C16:1)  (cytoplasm)
   Genes: ERR2230083.contigs.RAST.CDS.3202 or ERR2230083.contigs.RAST.CDS.2804

116. Lysophospholipase L2 (2-acylglycerophosphotidate, n-C18:0), EC 3.1.1.5
   2-octadecanoyl-sn-glycerol 3-phosphate + H2O → Glycerol 3-phosphate + 2 H+ + octadecanoate (n-C18:0)  (cytoplasm)
   Genes: ERR2230083.contigs.RAST.CDS.3202 or ERR2230083.contigs.RAST.CDS.2804

117. Lysophospholipase L2 (2-acylglycerophosphotidate, n-C18:1), EC 3.1.1.5
   2-octadec-11-enoyl-sn-glycerol 3-phosphate + H2O → Glycerol 3-phosphate + 2 H+ + octadecenoate (n-C18:1)  (cytoplasm)
   Genes: ERR2230083.contigs.RAST.CDS.2804 or ERR2230083.contigs.RAST.CDS.3202

118. Lysophospholipase L2 (2-acylglycerophosphoethanolamine, n-C12:0), EC 3.1.1.5
   2-Acyl-sn-glycero-3-phosphoethanolamine (n-C12:0) + H2O → laurate + sn-Glycero-3-phosphoethanolamine + H+  (cytoplasm)
   Genes: ERR2230083.contigs.RAST.CDS.2804 or ERR2230083.contigs.RAST.CDS.3202

119. Lysophospholipase L2 (2-acylglycerophosphoethanolamine, n-C14:0), EC 3.1.1.5
   2-Acyl-sn-glycero-3-phosphoethanolamine (n-C14:0) + H2O → sn-Glycero-3-phosphoethanolamine + H+ + tetradecanoate (n-C14:0)  (cytoplasm)
   Genes: ERR2230083.contigs.RAST.CDS.3202 or ERR2230083.contigs.RAST.CDS.2804

120. Lysophospholipase L2 (2-acylglycerophosphoethanolamine, n-C14:1), EC 3.1.1.5
   2-Acyl-sn-glycero-3-phosphoethanolamine (n-C14:1) + H2O → sn-Glycero-3-phosphoethanolamine + H+ + tetradecenoate (n-C14:1)  (cytoplasm)
   Genes: ERR2230083.contigs.RAST.CDS.3202 or ERR2230083.contigs.RAST.CDS.2804

121. Lysophospholipase L2 (2-acylglycerophosphoethanolamine, n-C16:0), EC 3.1.1.5
   2-Acyl-sn-glycero-3-phosphoethanolamine (n-C16:0) + H2O → sn-Glycero-3-phosphoethanolamine + H+ + Hexadecanoate (n-C16:0)  (cytoplasm)
   Genes: ERR2230083.contigs.RAST.CDS.3202 or ERR2230083.contigs.RAST.CDS.2804

122. Lysophospholipase L2 (2-acylglycerophosphoethanolamine, n-C16:1), EC 3.1.1.5
   2-Acyl-sn-glycero-3-phosphoethanolamine (n-C16:1) + H2O → sn-Glycero-3-phosphoethanolamine + H+ + Hexadecenoate (n-C16:1)  (cytoplasm)
   Genes: ERR2230083.contigs.RAST.CDS.2804 or ERR2230083.contigs.RAST.CDS.3202

123. Lysophospholipase L2 (2-acylglycerophosphoethanolamine, n-C18:0), EC 3.1.1.5
   2-Acyl-sn-glycero-3-phosphoethanolamine (n-C18:0) + H2O → sn-Glycero-3-phosphoethanolamine + H+ + octadecanoate (n-C18:0)  (cytoplasm)
   Genes: ERR2230083.contigs.RAST.CDS.3202 or ERR2230083.contigs.RAST.CDS.2804

124. Lysophospholipase L2 (2-acylglycerophosphoethanolamine, n-C18:1), EC 3.1.1.5
   2-Acyl-sn-glycero-3-phosphoethanolamine (n-C18:1) + H2O → sn-Glycero-3-phosphoethanolamine + H+ + octadecenoate (n-C18:1)  (cytoplasm)
   Genes: ERR2230083.contigs.RAST.CDS.2804 or ERR2230083.contigs.RAST.CDS.3202

125. Lysophospholipase L2 (2-acylglycerophosphoglycerol, n-C12:0), EC 3.1.1.5
   2-Acyl-sn-glycero-3-phosphoglycerol (n-C12:0) + H2O → laurate + Glycerophosphoglycerol + H+  (cytoplasm)
   Genes: ERR2230083.contigs.RAST.CDS.3202 or ERR2230083.contigs.RAST.CDS.2804

126. Lysophospholipase L2 (2-acylglycerophosphoglycerol, n-C14:0), EC 3.1.1.5
   2-Acyl-sn-glycero-3-phosphoglycerol (n-C14:0) + H2O → Glycerophosphoglycerol + H+ + tetradecanoate (n-C14:0)  (cytoplasm)
   Genes: ERR2230083.contigs.RAST.CDS.3202 or ERR2230083.contigs.RAST.CDS.2804

127. Lysophospholipase L2 (2-acylglycerophosphoglycerol, n-C14:1), EC 3.1.1.5
   2-Acyl-sn-glycero-3-phosphoglycerol (n-C14:1) + H2O → Glycerophosphoglycerol + H+ + tetradecenoate (n-C14:1)  (cytoplasm)
   Genes: ERR2230083.contigs.RAST.CDS.2804 or ERR2230083.contigs.RAST.CDS.3202

128. Lysophospholipase L2 (2-acylglycerophosphoglycerol, n-C16:0), EC 3.1.1.5
   2-Acyl-sn-glycero-3-phosphoglycerol (n-C16:0) + H2O → Glycerophosphoglycerol + H+ + Hexadecanoate (n-C16:0)  (cytoplasm)
   Genes: ERR2230083.contigs.RAST.CDS.2804 or ERR2230083.contigs.RAST.CDS.3202

129. Lysophospholipase L2 (2-acylglycerophosphoglycerol, n-C16:1), EC 3.1.1.5
   2-Acyl-sn-glycero-3-phosphoglycerol (n-C16:1) + H2O → Glycerophosphoglycerol + H+ + Hexadecenoate (n-C16:1)  (cytoplasm)
   Genes: ERR2230083.contigs.RAST.CDS.2804 or ERR2230083.contigs.RAST.CDS.3202

130. Lysophospholipase L2 (2-acylglycerophosphoglycerol, n-C18:0), EC 3.1.1.5
   2-Acyl-sn-glycero-3-phosphoglycerol (n-C18:0) + H2O → Glycerophosphoglycerol + H+ + octadecanoate (n-C18:0)  (cytoplasm)
   Genes: ERR2230083.contigs.RAST.CDS.2804 or ERR2230083.contigs.RAST.CDS.3202

131. Lysophospholipase L2 (2-acylglycerophosphoglycerol, n-C18:1), EC 3.1.1.5
   2-Acyl-sn-glycero-3-phosphoglycerol (n-C18:1) + H2O → Glycerophosphoglycerol + H+ + octadecenoate (n-C18:1)  (cytoplasm)
   Genes: ERR2230083.contigs.RAST.CDS.2804 or ERR2230083.contigs.RAST.CDS.3202